Cell cycle organisation > mitosis and meiosis > meiotic recombination > meiotic double strand break initiation > accessory protein (DFO)
Solanum tuberosum, MapMan bin assignment (PLAZA 5.0)

Identifier: 13.3.5.2.5
Parent bin: Cell cycle organisation > mitosis and meiosis > meiotic recombination > meiotic double strand break initiation

Genes assigned to this bin (1):
- LOC102599716 (uncharacterized LOC102599716)
